Organism: Mycobacterium parmense. Proteins placed by automatic annotation (unreviewed entries).

Sub-pathway: L-homocysteine from S-adenosyl-L-homocysteine
Step 1 of 1: adenosylhomocysteinase (EC 3.13.2.1). Genes: ahcY (MPRM_28330, A0A7I7YWA6)
  S-adenosyl-L-homocysteine + H2O = L-homocysteine + adenosine [RHEA:21708]

Pathway: L-homocysteine biosynthesis (amino-acid biosynthesis) in Mycobacterium parmense.
